L-isoleucine biosynthesis in Dendrothele bispora CBS 962.96

Class: Amino-acid biosynthesis. Proteins placed by automatic annotation (unreviewed entries).

Sub-pathway: 2-oxobutanoate from L-threonine
Step 1 of 1: threonine ammonia-lyase (EC 4.3.1.19). Genes: K435DRAFT_723409 (A0A4S8M0Q0)
  L-threonine = 2-oxobutanoate + NH4(+) [RHEA:22108]

Sub-pathway: L-isoleucine from 2-oxobutanoate
Step 1 of 4: acetolactate synthase (EC 2.2.1.6). Genes: K435DRAFT_817074 (A0A4S8MNA2)
  2 pyruvate + H(+) = (2S)-2-acetolactate + CO2 [RHEA:25249]
Step 2 of 4: ketol-acid reductoisomerase (NADP(+)) (EC 1.1.1.86); ketol-acid reductoisomerase [NAD(P)(+)] (EC 1.1.1.383). Genes: K435DRAFT_716417 (A0A4V6T5L9)
  (2R)-2,3-dihydroxy-3-methylbutanoate + NADP(+) = (2S)-2-acetolactate + NADPH + H(+) [RHEA:22068]
  (2R,3R)-2,3-dihydroxy-3-methylpentanoate + NADP(+) = (S)-2-ethyl-2-hydroxy-3-oxobutanoate + NADPH + H(+) [RHEA:13493]
Step 3 of 4: dihydroxy-acid dehydratase (EC 4.2.1.9). Genes: K435DRAFT_656498 (A0A4S8MDZ5)
  (2R,3R)-2,3-dihydroxy-3-methylpentanoate = (S)-3-methyl-2-oxopentanoate + H2O [RHEA:27694]
  (2R)-2,3-dihydroxy-3-methylbutanoate = 3-methyl-2-oxobutanoate + H2O [RHEA:24809]

Not placed at a step:
Other members. Genes: K435DRAFT_743398 (A0A4S8MWF8), K435DRAFT_772576 (A0A4S8MWM5)
